A KEGG organism pathway
Organism: Microtus oregoni (creeping vole) (Eukaryotes > Animals > Mammals > Rodents)
The steps and any description are KEGG's general ones. This genome's genes are matched to them by orthology.

Interactions and regulation (reference wiring, genes placed by orthology):
Key: -> activation, -| inhibition, => induced expression, =| repressed expression, --- binding, -+- dissociation, ..> indirect effect, -/- lost interaction, ... state change.
D-Fructose -> Pik3r1 group (Pik3r1, Pik3r2, Pik3ca, Pik3cb, 121448002 [PIK3R1_2_3], 121441780 [PIK3CA_B_D], 121448116 [PIK3CA_B_D])
Pik3r1 group -> Phosphatidylinositol-3,4,5-trisphosphate
Phosphatidylinositol-3,4,5-trisphosphate -> Akt1/Akt3/Akt2
Akt1/Akt3/Akt2 -> 121448421 [SLC2A5] (indirect effect)
Plcb3 group (Plcb3, Plcb1, Plcb4, Plcb2) -> Diacylglycerol
Diacylglycerol -> Prkcb
Prkcb -> Slc2a2 (indirect effect)

Genes:
Hk2 (121435398): hexokinase-2 [K00844; EC 2.7.1.1]
Hk1 (121450606): hexokinase-1 [K00844; EC 2.7.1.1]
Hkdc1 (121450966): hexokinase HKDC1 [K00844; EC 2.7.1.1]
Hk3 (121453383): hexokinase-3 isoform X1 [K00844; EC 2.7.1.1]
121441780: phosphatidylinositol 4,5-bisphosphate 3-kinase catalytic subunit delta isoform-like [K00922; EC 2.7.1.153]
121448116: phosphatidylinositol 4,5-bisphosphate 3-kinase catalytic subunit delta isoform isoform X1 [K00922; EC 2.7.1.153]
Pik3ca (121453059): phosphatidylinositol 4,5-bisphosphate 3-kinase catalytic subunit alpha isoform [K00922; EC 2.7.1.153]
Pik3cb (121464321): phosphatidylinositol 4,5-bisphosphate 3-kinase catalytic subunit beta isoform isoform X1 [K00922; EC 2.7.1.153]
G6pc3 (121435992): glucose-6-phosphatase 3 [K01084; EC 3.1.3.9]
G6pc1 (121442435): glucose-6-phosphatase catalytic subunit 1 [K01084; EC 3.1.3.9]
121445944: alpha-amylase 1-like [K01176; EC 3.2.1.1]
121445999: alpha-amylase 1-like [K01176; EC 3.2.1.1]
121446002: pancreatic alpha-amylase [K01176; EC 3.2.1.1]
121457503: alpha-amylase 1 [K01176; EC 3.2.1.1]
Si (121452871): sucrase-isomaltase, intestinal [K01203; EC 3.2.1.48, 3.2.1.10]
121446324: lactase-phlorizin hydrolase-like [K01229; EC 3.2.1.108, 3.2.1.62]
Fxyd2 (121438397): sodium/potassium-transporting ATPase subunit gamma isoform X1 [K01538]
Atp1a1 (121438022): sodium/potassium-transporting ATPase subunit alpha-1 [K01539; EC 7.2.2.13]
Atp1a2 (121442115): sodium/potassium-transporting ATPase subunit alpha-2 [K01539; EC 7.2.2.13]
121442116: sodium/potassium-transporting ATPase subunit alpha-4 [K01539; EC 7.2.2.13]
Atp1a3 (121450099): sodium/potassium-transporting ATPase subunit alpha-3 isoform X1 [K01539; EC 7.2.2.13]
Atp1b4 (121439429): protein ATP1B4 [K01540]
Atp1b1 (121455045): sodium/potassium-transporting ATPase subunit beta-1 [K01540]
Atp1b2 (121456732): sodium/potassium-transporting ATPase subunit beta-2 isoform X1 [K01540]
Atp1b3 (121464359): sodium/potassium-transporting ATPase subunit beta-3 [K01540]
121448002: phosphatidylinositol 3-kinase regulatory subunit gamma isoform X1 [K02649]
Pik3r1 (121455952): phosphatidylinositol 3-kinase regulatory subunit alpha isoform X1 [K02649]
Pik3r2 (121462841): phosphatidylinositol 3-kinase regulatory subunit beta [K02649]
Akt1 (121434429): RAC-alpha serine/threonine-protein kinase [K04456; EC 2.7.11.1]
Akt3 (121435875): RAC-gamma serine/threonine-protein kinase isoform X1 [K04456; EC 2.7.11.1]
Akt2 (121449224): RAC-beta serine/threonine-protein kinase isoform X1 [K04456; EC 2.7.11.1]
Tas1r2 (121448766): taste receptor type 1 member 2 [K04625]
Cacna1d (121454953): voltage-dependent L-type calcium channel subunit alpha-1D isoform X1 [K04851]
Plcb3 (121454560): 1-phosphatidylinositol 4,5-bisphosphate phosphodiesterase beta-3 [K05858; EC 3.1.4.11]
Plcb1 (121460033): 1-phosphatidylinositol 4,5-bisphosphate phosphodiesterase beta-1 isoform X1 [K05858; EC 3.1.4.11]
Plcb4 (121460541): 1-phosphatidylinositol 4,5-bisphosphate phosphodiesterase beta-4 isoform X1 [K05858; EC 3.1.4.11]
Plcb2 (121465646): 1-phosphatidylinositol 4,5-bisphosphate phosphodiesterase beta-2 isoform X1 [K05858; EC 3.1.4.11]
Slc2a2 (121452876): MFS transporter, SP family, solute carrier family 2 (facilitated glucose transporter), member 2 [K07593]
121448421: solute carrier family 2, facilitated glucose transporter member 5-like [K08143]
Slc37a4 (121438342): MFS transporter, OPA family, solute carrier family 37 (glycerol-6-phosphate transporter), member 4 [K08171]
Mgam (121435540): maltase-glucoamylase [K12047; EC 3.2.1.20, 3.2.1.3]
Mgam2 (121435541): maltase-glucoamylase [K12047; EC 3.2.1.20, 3.2.1.3]
121435717: sodium/glucose cotransporter 1-like [K14158]
121436431: sodium/glucose cotransporter 1 isoform X1 [K14158]
121436447: sodium/glucose cotransporter 1-like isoform X1 [K14158]
121459395: sodium/glucose cotransporter 1-like isoform X1 [K14158]
121459760: sodium/glucose cotransporter 1-like [K14158]
Prkcb (121458065): protein kinase C beta type [K19662; EC 2.7.11.13]

This pathway is Carbohydrate digestion and absorption - Microtus oregoni (creeping vole).
KEGG pathway morg04973
Class: Organismal Systems > Digestive system

Dietary carbohydrate in humans and omnivorous animals is a major nutrient. The carbohydrates that we ingest vary from the lactose in milk to complex carbohydrates. These carbohydrates are digested to monosaccharides, mostly glucose, galactose and fructose, prior to absorption in the small intestine. Glucose and galactose are initially transported into the enterocyte by SGLT1 located in the apical brush border membrane and then exit through the basolateral membrane by either GLUT2 or exocytosis. In a new model of intestinal glucose absorption, transport by SGLT1 induces rapid insertion and activation of GLUT2 in the brush border membrane by a PKC betaII-dependent mechanism. Moreover, trafficking of apical GLUT2 is rapidly up-regulated by glucose and artificial sweeteners, which act through T1R2 + T1R3/alpha-gustducin to activate PLC-beta2 and PKC-beta II. Fructose is transported separately by the brush border GLUT5 and then released out of the enterocyte into the blood by GLUT2.
